A KEGG organism pathway
Organism: Devosia neptuniae (Prokaryotes > Bacteria > Alphaproteobacteria > Devosia)
Derived from the reference map by orthology, which does not show that the pathway is active here.

[Reaction sequence 1]
1) GTP => (8S)-3',8-Cyclo-7,8-dihydroguanosine 5'-triphosphate. GTP + S-Adenosyl-L-methionine + Reduced acceptor <=> (8S)-3',8-Cyclo-7,8-dihydroguanosine 5'-triphosphate + 5'-Deoxyadenosine + L-Methionine + Acceptor (R09394, EC 4.1.99.22). Catalysed by GTP 3',8-cyclase: moaA (N8A98_23165).
2) (8S)-3',8-Cyclo-7,8-dihydroguanosine 5'-triphosphate => Precursor Z. (8S)-3',8-Cyclo-7,8-dihydroguanosine 5'-triphosphate + H2O <=> Precursor Z + Diphosphate (R11372, EC 4.6.1.17). Catalysed by cyclic pyranopterin monophosphate synthase: moaC (N8A98_20270).
3) Precursor Z => Molybdopterin. Precursor Z + 2 Thiocarboxy-[sulfur-carrier protein] <=> Molybdopterin + 2 Sulfur-carrier protein (R09395, EC 2.8.1.12). Catalysed by molybdopterin synthase catalytic subunit: N8A98_14980.
4) Molybdopterin => Adenylated molybdopterin. ATP + Molybdopterin <=> Diphosphate + Adenylated molybdopterin (R09726, EC 2.7.7.75). Catalysed by molybdopterin adenylyltransferase: moaB (N8A98_04315).
5) Adenylated molybdopterin => Molybdoenzyme molybdenum cofactor. Adenylated molybdopterin + Molybdate <=> Molybdoenzyme molybdenum cofactor + AMP + H2O (R09735, EC 2.10.1.1). Catalysed by molybdopterin molybdotransferase: N8A98_20275.

[Reaction sequence 2 (genes listed for only part of it)]
1) GTP => Formamidopyrimidine nucleoside triphosphate. GTP + H2O <=> Formamidopyrimidine nucleoside triphosphate (R00428, EC 3.5.4.16). Catalysed by GTP cyclohydrolase IA: folE (N8A98_17455).
2) Formamidopyrimidine nucleoside triphosphate => 2,5-Diaminopyrimidine nucleoside triphosphate. Formamidopyrimidine nucleoside triphosphate + H2O <=> 2,5-Diaminopyrimidine nucleoside triphosphate + Formate (R05046, EC 3.5.4.16). Catalysed by GTP cyclohydrolase IA: folE.
3) 2,5-Diaminopyrimidine nucleoside triphosphate <=> 2,5-Diamino-6-(5'-triphosphoryl-3',4'-trihydroxy-2'-oxopentyl)-amino-4-oxopyrimidine (R05048, EC 3.5.4.16). Catalysed by GTP cyclohydrolase IA: folE.
4) 2,5-Diamino-6-(5'-triphosphoryl-3',4'-trihydroxy-2'-oxopentyl)-amino-4-oxopyrimidine => 7,8-Dihydroneopterin 3'-triphosphate. 7,8-Dihydroneopterin 3'-triphosphate + H2O <=> 2,5-Diamino-6-(5'-triphosphoryl-3',4'-trihydroxy-2'-oxopentyl)-amino-4-oxopyrimidine (R04639, EC 3.5.4.16). Catalysed by GTP cyclohydrolase IA: folE.
5) 7,8-Dihydroneopterin 3'-triphosphate => Dihydroneopterin phosphate. Reaction R04638. No gene is listed for this step.
6) Dihydroneopterin phosphate => 7,8-Dihydroneopterin. Reaction R04621. No gene is listed for this step.
7) 7,8-Dihydroneopterin => 6-(Hydroxymethyl)-7,8-dihydropterin. Reaction R03504. No gene is listed for this step.
8) 6-(Hydroxymethyl)-7,8-dihydropterin => 6-Hydroxymethyl-7,8-dihydropterin diphosphate. Reaction R03503. No gene is listed for this step.
9) From the product of step 7: 6-(Hydroxymethyl)-7,8-dihydropterin => Dihydropteroate. Reaction R03066. No gene is listed for this step.
10) From the product of step 8: 6-Hydroxymethyl-7,8-dihydropterin diphosphate => Dihydropteroate. Reaction R03067. No gene is listed for this step.
11) Dihydropteroate => Dihydrofolate. ATP + Dihydropteroate + L-Glutamate <=> ADP + Orthophosphate + Dihydrofolate (R02237, EC 6.3.2.12, 6.3.2.17). Catalysed by dihydrofolate synthase / folylpolyglutamate synthase: N8A98_09005.
12) Dihydrofolate <=> Tetrahydrofolate. Tetrahydrofolate + NAD+ <=> Dihydrofolate + NADH + H+ (R00936, EC 1.5.1.3). Catalysed by dihydrofolate reductase: N8A98_16180. Alternatively: Tetrahydrofolate + NADP+ <=> Dihydrofolate + NADPH + H+ (R00939, EC 1.5.1.3). Catalysed by dihydrofolate reductase: N8A98_16180.

[Further reactions]
- GTP => 2,5-Diamino-6-(5-phospho-D-ribosylamino)pyrimidin-4(3H)-one. GTP + 4 H2O <=> Formate + 2,5-Diamino-6-(5-phospho-D-ribosylamino)pyrimidin-4(3H)-one + 2 Orthophosphate (R00425, EC 3.5.4.25). Catalysed by 3,4-dihydroxy 2-butanone 4-phosphate synthase / GTP cyclohydrolase II: ribB (N8A98_16940).
- 7-Cyano-7-carbaguanine => 7-Aminomethyl-7-carbaguanine. 7-Aminomethyl-7-carbaguanine + 2 NADP+ <=> 7-Cyano-7-carbaguanine + 2 NADPH + 2 H+ (R07605, EC 1.7.1.13). Catalysed by 7-cyano-7-deazaguanine reductase: queF (N8A98_09000).
- Dihydrofolate <=> Folate. Dihydrofolate + NAD+ <=> Folate + NADH + H+ (R02235, EC 1.5.1.3). Catalysed by dihydrofolate reductase: N8A98_16180.
- Folate => Tetrahydrofolate. Tetrahydrofolate + 2 NAD+ <=> Folate + 2 NADH + 2 H+ (R00937, EC 1.5.1.3). Catalysed by dihydrofolate reductase: N8A98_16180.
- Tetrahydrofolate <=> THF-L-glutamate. ATP + Tetrahydrofolate + L-Glutamate <=> ADP + Orthophosphate + THF-L-glutamate (R00942, EC 6.3.2.17). Catalysed by dihydrofolate synthase / folylpolyglutamate synthase: N8A98_09005.
- Folate => Tetrahydrofolate. Tetrahydrofolate + 2 NADP+ <=> Folate + 2 NADPH + 2 H+ (R00940, EC 1.5.1.3). Catalysed by dihydrofolate reductase: N8A98_16180.
- Dihydrofolate <=> Folate. Dihydrofolate + NADP+ <=> Folate + NADPH + H+ (R02236, EC 1.5.1.3). Catalysed by dihydrofolate reductase: N8A98_16180.
- 4a-Hydroxytetrahydrobiopterin => Dihydrobiopterin. 4a-Hydroxytetrahydrobiopterin <=> Dihydrobiopterin + H2O (R04734, EC 4.2.1.96). Catalysed by 4a-hydroxytetrahydrobiopterin dehydratase: N8A98_09850.
- 7,8-Dihydrobiopterin => Tetrahydrobiopterin. Tetrahydrobiopterin + NADP+ <=> 7,8-Dihydrobiopterin + NADPH + H+ (R11765, EC 1.5.1.3). Catalysed by dihydrofolate reductase: N8A98_16180.
- Molybdoenzyme molybdenum cofactor => Guanylyl molybdenum cofactor. Molybdoenzyme molybdenum cofactor + GTP <=> Guanylyl molybdenum cofactor + Diphosphate (R11581, EC 2.7.7.77). Catalysed by molybdenum cofactor guanylyltransferase: N8A98_21005.
- THF-polyglutamate <=> THF-polyglutamate. ATP + THF-polyglutamate(n) + L-Glutamate <=> ADP + Orthophosphate + THF-polyglutamate(n+1) (R04241, EC 6.3.2.17). Catalysed by dihydrofolate synthase / folylpolyglutamate synthase: N8A98_09005.

This pathway is Folate biosynthesis - Devosia neptuniae.
KEGG pathway dnp00790
Class: Metabolism > Metabolism of cofactors and vitamins

[Modules complete in this genome]
- Molybdenum cofactor biosynthesis, GTP => molybdenum cofactor (M00880)
